CTP biosynthesis via de novo pathway in Paenibacillus ferrarius

Class: Pyrimidine metabolism. Proteins placed by automatic annotation (unreviewed entries).

Sub-pathway: UDP from UMP (UMPK route)
Step 1 of 1: UMP kinase (EC 2.7.4.22). Genes: pyrH (BC351_05245, A0A1V4HEX2), pyrH (BC351_01600, A0A1V4HSP7)
  UMP + ATP = UDP + ADP [RHEA:24400]

Sub-pathway: CTP from UDP
Step 2 of 2: CTP synthase (glutamine hydrolyzing) (EC 6.3.4.2). Genes: pyrG (BC351_37845, A0A1V4HCB0)
  UTP + L-glutamine + ATP + H2O = CTP + L-glutamate + ADP + phosphate + 2 H(+) [RHEA:26426]
  L-glutamine + H2O = L-glutamate + NH4(+) [RHEA:15889]
  UTP + NH4(+) + ATP = CTP + ADP + phosphate + 2 H(+) [RHEA:16597]
